Thiamine biosynthesis in Caloranaerobacter azorensis T3-1

Genome GCF_010669085.1 (Tissierellia); 7 of 11 orthologous groups present.

- ThiC, 4-amino-2-methyl-5-hydroxymethylpyrimidine (HMP) synthase ThiC (COG0422; EC 4.1.99.17): G3A45_RS00600 (WP_163234154.1, 437 aa)
  5-amino-1-(5-phospho-beta-D-ribosyl)imidazole + S-adenosyl-L-methionine = 4-amino-2-methyl-5-(phosphooxymethyl)pyrimidine + CO + 5'-deoxyadenosine + formate + L-methionine + 3 H(+)
- ThiS, Sulfur carrier protein ThiS (COG2104): G3A45_RS00575 (WP_035163960.1, 64 aa)
- ThiE, Thiamine monophosphate synthase (COG0352; EC 2.5.1.3): G3A45_RS00595 (WP_250160143.1, 339 aa), G3A45_RS00605 (WP_163234155.1, 202 aa)
  (1) 2-[(2R,5Z)-2-carboxy-4-methylthiazol-5(2H)-ylidene]ethyl phosphate + 4-amino-2-methyl-5-(diphosphooxymethyl)pyrimidine + 2 H(+) = thiamine phosphate + CO2 + diphosphate. (2) 2-(2-carboxy-4-methylthiazol-5-yl)ethyl phosphate + 4-amino-2-methyl-5-(diphosphooxymethyl)pyrimidine + 2 H(+) = thiamine phosphate + CO2 + diphosphate. (3) 4-methyl-5-(2-phosphooxyethyl)-thiazole + 4-amino-2-methyl-5-(diphosphooxymethyl)pyrimidine + H(+) = thiamine phosphate + diphosphate
- ThiI, Adenylyl- and sulfurtransferase ThiI (COG0301; EC 2.8.1.4): G3A45_RS00285 (WP_163234113.1, 394 aa)
  [ThiI sulfur-carrier protein]-S-sulfanyl-L-cysteine + a uridine in tRNA + 2 reduced [2Fe-2S]-[ferredoxin] + ATP + H(+) = [ThiI sulfur-carrier protein]-L-cysteine + a 4-thiouridine in tRNA + 2 oxidized [2Fe-2S]-[ferredoxin] + AMP + diphosphate
- ThiG, Thiazole synthase ThiGH, ThiG subunit (COG2022; EC 2.8.1.10): G3A45_RS00585 (WP_163234151.1, 258 aa)
  [ThiS sulfur-carrier protein]-C-terminal-Gly-aminoethanethioate + 2-iminoacetate + 1-deoxy-D-xylulose 5-phosphate = [ThiS sulfur-carrier protein]-C-terminal Gly-Gly + 2-[(2R,5Z)-2-carboxy-4-methylthiazol-5(2H)-ylidene]ethyl phosphate + 2 H2O + H(+)
- ThiH, 2-iminoacetate synthase ThiH (COG1060; EC 4.1.99.19): G3A45_RS00590 (WP_163234152.1, 369 aa), G3A45_RS06750 (WP_035163351.1, 472 aa)
  L-tyrosine + S-adenosyl-L-methionine + NADPH = 2-iminoacetate + 4-methylphenol + 5'-deoxyadenosine + L-methionine + NADP(+)
- ThiN, Thiamine pyrophosphokinase (COG1564; EC 2.7.6.2): G3A45_RS02335 (WP_035162025.1, 211 aa)
  thiamine + ATP = thiamine diphosphate + AMP + H(+)
Not found in this genome: ThiD (COG0351), ThiL (COG0611), ThiM (COG2145), ThiR (COG1992)
